Glutathione metabolism - Ningiella algicola
KEGG pathway nix00480
Organism: Ningiella algicola (Prokaryotes > Bacteria > other Gammaproteobacteria > Ningiella)
Genes are placed on KEGG's reference pathway by orthology. The organism may not use every step.
Only part of this genome's gene assignments is listed here.
Class: Metabolism > Metabolism of other amino acids

## Reactions
  L-Glutamate => gamma-L-Glutamyl-L-cysteine. ATP + L-Glutamate + L-Cysteine <=> ADP + Orthophosphate + gamma-L-Glutamyl-L-cysteine (R00894, EC 6.3.2.2). Catalysed by glutamate---cysteine ligase: gshA (PN836_000350).
  NADPH + Glutathione disulfide => NADP+ + Glutathione. 2 Glutathione + NADP+ <=> Glutathione disulfide + NADPH + H+ (R00115, EC 1.8.1.7). Catalysed by glutathione reductase (NADPH): gorA (PN836_016720).
  NADP+ => NADPH. Isocitrate + NADP+ <=> 2-Oxoglutarate + CO2 + NADPH + H+ (R00267, EC 1.1.1.42). Catalysed by isocitrate dehydrogenase: icd (PN836_001480).
